Organism: Nadsonia fulvescens var. elongata DSM 6958. Proteins placed by automatic annotation (unreviewed entries).

Sub-pathway: dimethylallyl diphosphate from isopentenyl diphosphate
Step 1 of 1: isopentenyl-diphosphate Delta-isomerase (EC 5.3.3.2). Genes: NADFUDRAFT_47789 (A0A1E3PF86)
  isopentenyl diphosphate = dimethylallyl diphosphate [RHEA:23284]

Pathway: dimethylallyl diphosphate biosynthesis (isoprenoid biosynthesis) in Nadsonia fulvescens var. elongata DSM 6958.
